Lipid metabolism > fatty acid biosynthesis > acetyl-CoA carboxylation > polymeric acetyl-CoA carboxylase complex > carboxyltransferase subunit alpha
Sequoiadendron giganteum, MapMan bin assignment (PLAZA 5.0)

Identifier: 5.1.3.2.1
Parent bin: Lipid metabolism > fatty acid biosynthesis > acetyl-CoA carboxylation > polymeric acetyl-CoA carboxylase complex

Genes assigned to this bin (2):
- SEGI_15214
- SEGI_15399
